One subsystem of Shewanella_hanedai_NWS_MAG_00004__testmultiplegenomes_RAST_fbamodel_SEED_model (TheMEMOLab/SalmonMicrobialGenomeAtlas_SMGA), a genome-scale metabolic model of Shewanella hanedai: 18 reactions and 21 genes.
The model file names no subsystems; reactions are grouped by the subsystem or pathway that their identifiers have in BiGG, VMH, KEGG or MetaCyc, so a group may be only a fragment of its pathway.

1. dihydrolipoylprotein:NAD+ oxidoreductase, EC 1.8.1.4
   NAD + Dihydrolipolprotein <-> NADH + H+ + Lipoylprotein  (cytosol_0)
   Genes: Shewanella_hanedai_NWS_MAG_00004__testmultiplegenomes.RAST.CDS.2147

2. ATP:L-aspartate 4-phosphotransferase, EC 2.7.2.4
   ATP + L-Aspartate <-> ADP + 4-Phospho-L-aspartate  (cytosol_0)
   Genes: Shewanella_hanedai_NWS_MAG_00004__testmultiplegenomes.RAST.CDS.2689 or Shewanella_hanedai_NWS_MAG_00004__testmultiplegenomes.RAST.CDS.1448 or Shewanella_hanedai_NWS_MAG_00004__testmultiplegenomes.RAST.CDS.2484 or Shewanella_hanedai_NWS_MAG_00004__testmultiplegenomes.RAST.CDS.1989 or Shewanella_hanedai_NWS_MAG_00004__testmultiplegenomes.RAST.CDS.1988

3. ATP:(R)-glycerate 3-phosphotransferase, EC 2.7.1.31
   ATP + Glycerate -> ADP + H+ + 3-Phosphoglycerate  (cytosol_0)
   Genes: Shewanella_hanedai_NWS_MAG_00004__testmultiplegenomes.RAST.CDS.2269

4. 3-Phospho-D-glycerate:NAD+ 2-oxidoreductase, EC 1.1.1.95
   NAD + 3-Phosphoglycerate <-> NADH + H+ + 3-Phosphonooxypyruvate  (cytosol_0)
   Genes: Shewanella_hanedai_NWS_MAG_00004__testmultiplegenomes.RAST.CDS.1723 or Shewanella_hanedai_NWS_MAG_00004__testmultiplegenomes.RAST.CDS.1099 or Shewanella_hanedai_NWS_MAG_00004__testmultiplegenomes.RAST.CDS.1535

5. L-Homoserine:NAD+ oxidoreductase, EC 1.1.1.3
   NAD + L-Homoserine <-> NADH + H+ + L-Aspartate4-semialdehyde  (cytosol_0)
   Genes: Shewanella_hanedai_NWS_MAG_00004__testmultiplegenomes.RAST.CDS.1988 or Shewanella_hanedai_NWS_MAG_00004__testmultiplegenomes.RAST.CDS.1989 or Shewanella_hanedai_NWS_MAG_00004__testmultiplegenomes.RAST.CDS.2484 or Shewanella_hanedai_NWS_MAG_00004__testmultiplegenomes.RAST.CDS.2689

6. L-Homoserine:NADP+ oxidoreductase, EC 1.1.1.3
   NADP + L-Homoserine <-> NADPH + H+ + L-Aspartate4-semialdehyde  (cytosol_0)
   Genes: Shewanella_hanedai_NWS_MAG_00004__testmultiplegenomes.RAST.CDS.2689 or Shewanella_hanedai_NWS_MAG_00004__testmultiplegenomes.RAST.CDS.2484 or Shewanella_hanedai_NWS_MAG_00004__testmultiplegenomes.RAST.CDS.1988 or Shewanella_hanedai_NWS_MAG_00004__testmultiplegenomes.RAST.CDS.1989

7. L threonine ammonia lyase 2 oxobutanoate forming, EC 4.3.1.19
   L-Threonine -> NH3 + 2-Oxobutyrate  (cytosol_0)
   Genes: Shewanella_hanedai_NWS_MAG_00004__testmultiplegenomes.RAST.CDS.2585

8. ATP:L-homoserine O-phosphotransferase, EC 2.7.1.39
   ATP + L-Homoserine -> ADP + H+ + O-Phospho-L-homoserine  (cytosol_0)
   Genes: Shewanella_hanedai_NWS_MAG_00004__testmultiplegenomes.RAST.CDS.2688

9. O phospho L serine phosphohydrolase, EC 3.1.3.3
   H2O + phosphoserine -> Phosphate + L-Serine  (cytosol_0)
   Genes: Shewanella_hanedai_NWS_MAG_00004__testmultiplegenomes.RAST.CDS.1574

10. L-serine ammonia-lyase, EC 4.2.1.13, 4.3.1.17, 4.3.1.19
   L-Serine -> NH3 + Pyruvate  (cytosol_0)
   Genes: (Shewanella_hanedai_NWS_MAG_00004__testmultiplegenomes.RAST.CDS.472 and Shewanella_hanedai_NWS_MAG_00004__testmultiplegenomes.RAST.CDS.472) or Shewanella_hanedai_NWS_MAG_00004__testmultiplegenomes.RAST.CDS.2585

11. L-Serine:pyruvate aminotransferase, EC 2.6.1.51
   Pyruvate + L-Serine <-> L-Alanine + Hydroxypyruvate  (cytosol_0)
   Genes: Shewanella_hanedai_NWS_MAG_00004__testmultiplegenomes.RAST.CDS.1449 or Shewanella_hanedai_NWS_MAG_00004__testmultiplegenomes.RAST.CDS.2586

12. 5,10-Methylenetetrahydrofolate:glycine hydroxymethyltransferase, EC 2.1.2.1
   H2O + Glycine + 5-10-Methylenetetrahydrofolate <-> L-Serine + Tetrahydrofolate  (cytosol_0)
   Genes: Shewanella_hanedai_NWS_MAG_00004__testmultiplegenomes.RAST.CDS.568

13. L-Threonine:NAD+ oxidoreductase, EC 1.1.1.103
   NAD + L-Threonine <-> NADH + H+ + L-2-Amino-acetoacetate  (cytosol_0)
   Genes: Shewanella_hanedai_NWS_MAG_00004__testmultiplegenomes.RAST.CDS.857

14. L threonine acetaldehyde lyase glycine forming, EC 4.1.2.5
   L-Threonine <-> Glycine + Acetaldehyde  (cytosol_0)
   Genes: Shewanella_hanedai_NWS_MAG_00004__testmultiplegenomes.RAST.CDS.662

15. L-Allothreonine acetaldehyde-lyase, EC 4.1.2.48, 4.1.2.49, 4.1.2.5
   L-Allothreonine <-> Glycine + Acetaldehyde  (cytosol_0)
   Genes: Shewanella_hanedai_NWS_MAG_00004__testmultiplegenomes.RAST.CDS.662

16. Acetyl CoA glycine C acetyltransferase, EC 2.3.1.29
   Acetyl-CoA + Glycine -> CoA + L-2-Amino-acetoacetate  (cytosol_0)
   Genes: Shewanella_hanedai_NWS_MAG_00004__testmultiplegenomes.RAST.CDS.856

17. Succinyl-CoA:glycine C-succinyl-transferase(decarboxylating), EC 2.3.1.37
   Glycine + Succinyl-CoA + H+ -> CoA + 5-Aminolevulinate + CO2  (cytosol_0)
   Genes: unknown gene

18. choline dehydrogenase, EC 1.1.1.1
   NAD + Choline <-> NADH + H+ + Betaine aldehyde  (cytosol_0)
   Genes: Shewanella_hanedai_NWS_MAG_00004__testmultiplegenomes.RAST.CDS.2184

Subsystem: Glycine, serine and threonine metabolism